Pathway: beta-Alanine metabolism - Neokomagataea tanensis
KEGG pathway ntn00410
Organism: Neokomagataea tanensis (Prokaryotes > Bacteria > Alphaproteobacteria > Neokomagataea)
Projected from a reference pathway through KEGG orthologs, so not all of it need apply to this organism.
Class: Metabolism > Metabolism of other amino acids

[Pyrimidine degradation, uracil => beta-alanine, thymine => 3-aminoisobutanoate (module M00046, complete in this genome)]
1) Uracil <=> 5,6-Dihydrouracil. 5,6-Dihydrouracil + NAD+ <=> Uracil + NADH + H+ (R00977, EC 1.3.1.1). Catalysed by dihydropyrimidine dehydrogenase (NAD+) subunit PreT: D5366_09870; dihydropyrimidine dehydrogenase (NAD+) subunit PreA: preA (D5366_09875).
2) 5,6-Dihydrouracil <=> 3-Ureidopropionate. 5,6-Dihydrouracil + H2O <=> 3-Ureidopropionate (R02269, EC 3.5.2.2). Catalysed by dihydropyrimidinase: hydA (D5366_09890).
3) 3-Ureidopropionate <=> beta-Alanine. 3-Ureidopropionate + H2O <=> beta-Alanine + CO2 + Ammonia (R00905, EC 3.5.1.6). Catalysed by beta-ureidopropionase / N-carbamoyl-L-amino-acid hydrolase: D5366_08590, D5366_09880.
4) New starting compound: Thymine => (R)-5,6-Dihydrothymine. (R)-5,6-Dihydrothymine + NAD+ <=> Thymine + NADH + H+ (R11026, EC 1.3.1.1). Catalysed by dihydropyrimidine dehydrogenase (NAD+) subunit PreT: D5366_09870; dihydropyrimidine dehydrogenase (NAD+) subunit PreA: preA.
5) (R)-5,6-Dihydrothymine => (R)-3-Ureidoisobutyrate. (R)-5,6-Dihydrothymine + H2O <=> (R)-3-Ureidoisobutyrate (R03055, EC 3.5.2.2). Catalysed by dihydropyrimidinase: hydA.
6) (R)-3-Ureidoisobutyrate => (R)-3-Amino-2-methylpropanoate. (R)-3-Ureidoisobutyrate + H2O <=> (R)-3-Amino-2-methylpropanoate + CO2 + Ammonia (R04666, EC 3.5.1.6). Catalysed by beta-ureidopropionase / N-carbamoyl-L-amino-acid hydrolase: D5366_08590, D5366_09880.

[Further reactions]
3-Oxopropanoate <=> beta-Alanine. L-Alanine + 3-Oxopropanoate <=> Pyruvate + beta-Alanine (R00907, EC 2.6.1.18). Catalysed by beta-alanine--pyruvate transaminase: D5366_08740.
3-Aminopropanal => beta-Alanine. 3-Aminopropanal + NAD+ + H2O <=> beta-Alanine + NADH + H+ (R00904, EC 1.2.1.3). Catalysed by aldehyde dehydrogenase (NAD+): D5366_10180.
4-Aminobutyraldehyde => 4-Aminobutanoate. 4-Aminobutyraldehyde + NAD+ + H2O <=> 4-Aminobutanoate + NADH + H+ (R02549, EC 1.2.1.3). Catalysed by aldehyde dehydrogenase (NAD+): D5366_10180.

[Modules complete in this genome]
Pyrimidine degradation, uracil => beta-alanine, thymine => 3-aminoisobutanoate (M00046)
